Pathway: Lipoic acid metabolism - Chromobacterium paludis
KEGG pathway chrm00785
Organism: Chromobacterium paludis (Prokaryotes > Bacteria > Betaproteobacteria > Chromobacterium)
Genes are placed on KEGG's reference pathway by orthology. The organism may not use every step.
Class: Metabolism > Metabolism of cofactors and vitamins

[Pyruvate oxidation, pyruvate => acetyl-CoA (module M00307, complete in this genome)]
(1) Pyruvate + Thiamin diphosphate => 2-(alpha-Hydroxyethyl)thiamine diphosphate. Pyruvate + Thiamin diphosphate <=> 2-(alpha-Hydroxyethyl)thiamine diphosphate + CO2 (R00014, EC 1.2.4.1). Catalysed by pyruvate dehydrogenase E1 component: aceE (FYK34_16025).
(2) 2-(alpha-Hydroxyethyl)thiamine diphosphate + Enzyme N6-(lipoyl)lysine <=> [Dihydrolipoyllysine-residue acetyltransferase] S-acetyldihydrolipoyllysine + Thiamin diphosphate (R03270, EC 1.2.4.1). Catalysed by pyruvate dehydrogenase E1 component: aceE.
(3) [Dihydrolipoyllysine-residue acetyltransferase] S-acetyldihydrolipoyllysine => Acetyl-CoA + Enzyme N6-(dihydrolipoyl)lysine. Acetyl-CoA + Enzyme N6-(dihydrolipoyl)lysine <=> CoA + [Dihydrolipoyllysine-residue acetyltransferase] S-acetyldihydrolipoyllysine (R02569, EC 2.3.1.12). Catalysed by pyruvate dehydrogenase E2 component (dihydrolipoyllysine-residue acetyltransferase): aceF (FYK34_16020).
* Alternative to steps 1-3: Pyruvate => Acetyl-CoA. Pyruvate + CoA + NAD+ <=> Acetyl-CoA + CO2 + NADH + H+ (R00209, EC 1.2.1.104). Catalysed by pyruvate dehydrogenase E1 component: aceE; dihydrolipoyl dehydrogenase: lpdA (FYK34_01000), FYK34_07415, lpdA (FYK34_16015); pyruvate dehydrogenase E2 component (dihydrolipoyllysine-residue acetyltransferase): aceF.
(4) Enzyme N6-(dihydrolipoyl)lysine <=> Enzyme N6-(lipoyl)lysine. Enzyme N6-(dihydrolipoyl)lysine + NAD+ <=> Enzyme N6-(lipoyl)lysine + NADH + H+ (R07618, EC 1.8.1.4). Catalysed by dihydrolipoyl dehydrogenase: lpdA, FYK34_07415.

[Lipoic acid biosynthesis, plants and bacteria, octanoyl-ACP => dihydrolipoyl-E2/H (module M00881, complete in this genome)]
(1) Octanoyl-[acp] => [Lipoyl-carrier protein E2]-N6-octanoyl-L-lysine. Octanoyl-[acp] + Lipoyl-carrier protein E2 <=> [Lipoyl-carrier protein E2]-N6-octanoyl-L-lysine + Acyl-carrier protein (R12427, EC 2.3.1.181). Catalysed by lipoyl(octanoyl) transferase: lipB (FYK34_09815).
(2) [Lipoyl-carrier protein E2]-N6-octanoyl-L-lysine => Enzyme N6-(dihydrolipoyl)lysine. [Lipoyl-carrier protein E2]-N6-octanoyl-L-lysine + [Fe-S] cluster scaffold protein carrying a [4Fe-4S]2+ cluster + 2 S-Adenosyl-L-methionine + 2 Reduced [2Fe-2S] ferredoxin + 8 H+ <=> Enzyme N6-(dihydrolipoyl)lysine + [Fe-S] cluster scaffold protein + 2 Hydrogen sulfide + 4 Fe2+ + 2 L-Methionine + 2 5'-Deoxyadenosine + 2 Oxidized [2Fe-2S] ferredoxin (R12423, EC 2.8.1.8). Catalysed by lipoyl synthase: lipA (FYK34_09820).
(3) From the substrate of step 1: Octanoyl-[acp] => [Glycine cleavage system H]-N6-octanoyl-L-lysine. Octanoyl-[acp] + Glycine cleavage system H <=> [Glycine cleavage system H]-N6-octanoyl-L-lysine + Acyl-carrier protein (R12428, EC 2.3.1.181). Catalysed by lipoyl(octanoyl) transferase: lipB.
(4) [Glycine cleavage system H]-N6-octanoyl-L-lysine => Dihydrolipoylprotein. [Glycine cleavage system H]-N6-octanoyl-L-lysine + [Fe-S] cluster scaffold protein carrying a [4Fe-4S]2+ cluster + 2 S-Adenosyl-L-methionine + 2 Reduced [2Fe-2S] ferredoxin + 8 H+ <=> Dihydrolipoylprotein + [Fe-S] cluster scaffold protein + 2 Hydrogen sulfide + 4 Fe2+ + 2 L-Methionine + 2 5'-Deoxyadenosine + 2 Oxidized [2Fe-2S] ferredoxin (R12424, EC 2.8.1.8). Catalysed by lipoyl synthase: lipA.

[Glycine cleavage system (module M00621, complete in this genome)]
(1) Glycine + Lipoylprotein <=> [Protein]-S8-aminomethyldihydrolipoyllysine + CO2 (R03425, EC 1.4.4.2). Catalysed by glycine cleavage system P protein (glycine dehydrogenase): gcvP (FYK34_11570).
(2) [Protein]-S8-aminomethyldihydrolipoyllysine + Tetrahydrofolate <=> Dihydrolipoylprotein + 5,10-Methylenetetrahydrofolate + Ammonia (R04125, EC 2.1.2.10). Catalysed by glycine cleavage system T protein (aminomethyltransferase): gcvT (FYK34_11580).
(3) Dihydrolipoylprotein <=> Lipoylprotein. Dihydrolipoylprotein + NAD+ <=> Lipoylprotein + NADH + H+ (R03815, EC 1.8.1.4). Catalysed by dihydrolipoyl dehydrogenase: lpdA, FYK34_07415.
(4) From the substrate of step 2: Glycine + Tetrahydrofolate => Ammonia + 5,10-Methylenetetrahydrofolate. Glycine + Tetrahydrofolate + NAD+ <=> 5,10-Methylenetetrahydrofolate + Ammonia + CO2 + NADH + H+ (R01221, EC 1.4.1.27). Catalysed by glycine cleavage system P protein (glycine dehydrogenase): gcvP; dihydrolipoyl dehydrogenase: lpdA, FYK34_07415; glycine cleavage system T protein (aminomethyltransferase): gcvT; glycine cleavage system H protein: gcvH (FYK34_11575).

[Further reactions]
* 2-Oxoglutarate + Thiamin diphosphate => 3-Carboxy-1-hydroxypropyl-ThPP. 2-Oxoglutarate + Thiamin diphosphate <=> 3-Carboxy-1-hydroxypropyl-ThPP + CO2 (R00621, EC 1.2.4.2). Catalysed by 2-oxoglutarate dehydrogenase E1 component: FYK34_00985.
* 3-Carboxy-1-hydroxypropyl-ThPP + Enzyme N6-(lipoyl)lysine <=> [Dihydrolipoyllysine-residue succinyltransferase] S-succinyldihydrolipoyllysine + Thiamin diphosphate (R03316, EC 1.2.4.2). Catalysed by 2-oxoglutarate dehydrogenase E1 component: FYK34_00985.
* [Dihydrolipoyllysine-residue succinyltransferase] S-glutaryldihydrolipoyllysine => Enzyme N6-(dihydrolipoyl)lysine + Glutaryl-CoA. Glutaryl-CoA + Enzyme N6-(dihydrolipoyl)lysine <=> CoA + [Dihydrolipoyllysine-residue succinyltransferase] S-glutaryldihydrolipoyllysine (R02571, EC 2.3.1.61). Catalysed by 2-oxoglutarate dehydrogenase E2 component (dihydrolipoamide succinyltransferase): odhB (FYK34_00990).
* [Dihydrolipoyllysine-residue succinyltransferase] S-succinyldihydrolipoyllysine => Succinyl-CoA + Enzyme N6-(dihydrolipoyl)lysine. Succinyl-CoA + Enzyme N6-(dihydrolipoyl)lysine <=> CoA + [Dihydrolipoyllysine-residue succinyltransferase] S-succinyldihydrolipoyllysine (R02570, EC 2.3.1.61). Catalysed by 2-oxoglutarate dehydrogenase E2 component (dihydrolipoamide succinyltransferase): odhB.

[Modules complete in this genome]
* Glycine cleavage system (M00621)
* Pyruvate oxidation, pyruvate => acetyl-CoA (M00307)
* Lipoic acid biosynthesis, plants and bacteria, octanoyl-ACP => dihydrolipoyl-E2/H (M00881)
